Organism: Digitaria exilis

Inferred computationally, by protein orthology, from the curated rice pathway; names of forms and residue numbers follow that pathway's proteins.

Steps, following the curated links (steps without a link are placed after those that make their inputs):

1. G3P from DHAP
DHAP + H+ + NAD(P)H => G3P + NAD(P)+
Location: cytosol
Where:
  DHAP = glycerone phosphate(2-)
  G3P = sn-glycerol 3-phosphate(2-)

2. Synthesis of 1-acyl-sn-glycerol-3-phosphate
G3P + acyl-CoA => 1-acyl LPA + CoA-SH
Location: cytosol
Enzyme or catalyst: Homologues of Glycerol-3-phosphate-O-acyltransferase [endoplasmic reticulum membrane], glycerol-3-phosphate O-acyltransferase activity (EC 2.3.1.15)
Where:
  1-acyl LPA = 1-acyl-sn-glycerol 3-phosphate
  CoA-SH = coenzyme A(4-)
  Homologues of Glycerol-3-phosphate-O-acyltransferase = any of Dexi2A01G0028660, Dexi2B01G0027470

3. Synthesis of phosphatidic acid
1-acyl LPA + acyl-CoA => PA + CoA-SH
Location: cytosol
Enzyme or catalyst: Homologues of 1-acylglycerol-3-phosphate acyltransferase [endoplasmic reticulum membrane], 1-acylglycerol-3-phosphate O-acyltransferase activity (EC 2.3.1.51)
Where:
  PA = phosphatidate(2-)
  Homologues of 1-acylglycerol-3-phosphate acyltransferase = any of Dexi8B01G0014530, Dexi8A01G0016290
Next: step 4

4. CDP-DAG synthesis
CTP [cytosol] + PA [cytosol] => CDP-DAG [endoplasmic reticulum membrane] + PPi [cytosol]
Enzyme or catalyst: Homologues of phosphatidate cytidylyltransferase [endoplasmic reticulum membrane], phosphatidate cytidylyltransferase activity (EC 2.7.7.41)
Where:
  CDP-DAG = CDP-diacylglycerol(2-)
  Homologues of phosphatidate cytidylyltransferase = any of Dexi2B01G0013870, Dexi2A01G0014860
Next: step 5
Leads on, in another pathway, to: CDP-diacylglycerol+glycerol-3-phosphate-->phosphatidylglycerol phosphate+CMP

5. Synthesis of phosphatidylserine
L-Ser [cytosol] + CDP-DAG [endoplasmic reticulum membrane] => CMP [cytosol] + PS [endoplasmic reticulum membrane]
Enzyme or catalyst: CDP-DAG-serine O-phosphatidyltransferase [endoplasmic reticulum membrane], CDP-diacylglycerol-serine O-phosphatidyltransferase activity (EC 2.7.8.8)
Where:
  L-Ser = L-serine zwitterion
  CMP = cytidine 5'-monophosphate(2-)
  PS = 3-sn-phosphatidyl-L-serine
  CDP-DAG-serine O-phosphatidyltransferase = any of Dexi3A01G0016950, Homologues of CDP-DAG-serine O-phosphatidyltransferase
  Homologues of CDP-DAG-serine O-phosphatidyltransferase = any of Dexi5A01G0009160, Dexi5B01G0009610

6. Decarboxylation of phosphatidylserine
PS [mitochondrial inner membrane] => PE [mitochondrial inner membrane] + CO2 [mitochondrial matrix]
Enzyme or catalyst: Homologues of Phosphatidylserine decarboxylase [mitochondrial inner membrane], phosphatidylserine decarboxylase activity (EC 4.1.1.65)
Where:
  PE = phosphatidylethanolamine zwitterion
  Homologues of Phosphatidylserine decarboxylase = any of Dexi5B01G0039130, Dexi5A01G0039460

7. DHAP from G3P
G3P + NAD(P)+ => DHAP + H+ + NAD(P)H
Location: cytosol
Enzyme or catalyst: Glycerol-3-phosphate dehydrogenase, glycerol-3-phosphate dehydrogenase [NAD(P)+] activity (EC 1.1.1.94)
Where:
  Glycerol-3-phosphate dehydrogenase = any of Dexi5B01G0039870, Homologues of Glycerol-3-phosphate dehydrogenase
  Homologues of Glycerol-3-phosphate dehydrogenase = any of Dexi5A01G0029830, Dexi5B01G0030160

8. Synthesis of phosphatidic acid
1-acyl-sn-glycerol-3-phosphate [chloroplast envelope] + acyl-CoA [chloroplast stroma] => PA [chloroplast envelope] + CoA-SH [chloroplast stroma]
Enzyme or catalyst: Homologues of 1-acylglycerol-3-phosphate acyltransferase [chloroplast envelope], 1-acylglycerol-3-phosphate O-acyltransferase activity (EC 2.3.1.51)

Members (16): Dexi2A01G0014860, Dexi2A01G0028660, Dexi2B01G0013870, Dexi2B01G0027470, Dexi3A01G0016950, Dexi5A01G0009160, Dexi5A01G0029830, Dexi5A01G0039460, Dexi5B01G0009610, Dexi5B01G0030160, Dexi5B01G0039130, Dexi5B01G0039870, Dexi8A01G0016290, Dexi8B01G0014530, Dexi9A01G0019390, Dexi9B01G0018940

Pathway: Phospholipid biosynthesis I
Plant Reactome R-DEX-1119402; GO: phospholipid biosynthetic process (GO:0008654)

Part of: Fatty acid and lipid metabolism